Pathway: Limonene and pinene degradation - Streptomyces citrinus
KEGG pathway scit00903
Organism: Streptomyces citrinus (Prokaryotes > Bacteria > Actinomycetota > Streptomyces)
Derived from the reference map by orthology, which does not show that the pathway is active here.
Only part of this genome's gene assignments is listed here.
Class: Metabolism > Metabolism of terpenoids and polyketides

[Reactions]
  Perillyl aldehyde => Perillic acid. Perillyl aldehyde + H2O + NAD+ <=> Perillic acid + NADH + H+ (R06366, EC 1.2.1.3). Catalysed by aldehyde dehydrogenase (NAD+): V2W30_08160, V2W30_21745.
